A KEGG organism pathway
Organism: Penaeus chinensis (fleshy prawn) (Eukaryotes > Animals > other Arthropods > Crustaceans)
The steps and any description are KEGG's general ones. This genome's genes are matched to them by orthology.

Reaction sequence 1 (genes listed for only part of it):
Step 1: Ammonia => L-Glutamine. ATP + L-Glutamate + Ammonia <=> ADP + Orthophosphate + L-Glutamine (R00253, EC 6.3.1.2). Catalysed by glutamine synthetase: 125037058, 125037059, 125037060, 125037061.
Step 2: L-Glutamine => Carbamoyl phosphate. 2 ATP + L-Glutamine + HCO3- + H2O <=> 2 ADP + Orthophosphate + L-Glutamate + Carbamoyl phosphate (R00575, EC 6.3.5.5). Catalysed by carbamoyl-phosphate synthase / aspartate carbamoyltransferase / dihydroorotase: rudimentary (125029953).
Step 3: Carbamoyl phosphate => L-Citrulline. Reaction R01398. No gene is listed for this step.
Step 4: L-Citrulline => N-(L-Arginino)succinate. ATP + L-Citrulline + L-Aspartate <=> AMP + Diphosphate + N-(L-Arginino)succinate (R01954, EC 6.3.4.5). Catalysed by argininosuccinate synthase: Ass (125025305).
Step 5: N-(L-Arginino)succinate => L-Arginine. N-(L-Arginino)succinate <=> Fumarate + L-Arginine (R01086, EC 4.3.2.1). Catalysed by argininosuccinate lyase: Argl (125041606).
Step 6: L-Arginine => CO2 + Ammonia. Reaction R13308. No gene is listed for this step.

Further reactions:
N-Acetylornithine => L-Ornithine. N-Acetylornithine + H2O <=> Acetate + L-Ornithine (R00669, EC 3.5.1.14). Catalysed by aminoacylase: 125044986, 125044988.
L-Arginine => L-Ornithine + Urea. L-Arginine + H2O <=> L-Ornithine + Urea (R00551, EC 3.5.3.1). Catalysed by arginase: 125032341.
L-Glutamate <=> Ammonia. L-Glutamate + NAD+ + H2O <=> 2-Oxoglutarate + Ammonia + NADH + H+ (R00243, EC 1.4.1.3). Catalysed by glutamate dehydrogenase (NAD(P)+): Gdh (125027610).
L-Glutamate <=> Ammonia. L-Glutamate + NADP+ + H2O <=> 2-Oxoglutarate + Ammonia + NADPH + H+ (R00248, EC 1.4.1.3). Catalysed by glutamate dehydrogenase (NAD(P)+): Gdh.
L-Arginine <=> L-Citrulline. 2 L-Arginine + 4 Oxygen + 3 NADPH + 3 H+ <=> 2 Nitric oxide + 2 L-Citrulline + 3 NADP+ + 4 H2O (R00557, EC 1.14.13.39). Catalysed by nitric-oxide synthase, brain: Nos (125024535), 125035227.
L-Glutamine => Ammonia. L-Glutamine + H2O <=> L-Glutamate + Ammonia (R00256, EC 3.5.1.2, 6.3.5.5). Catalysed by glutaminase: 125024978, 125041162; carbamoyl-phosphate synthase / aspartate carbamoyltransferase / dihydroorotase: rudimentary.
2-Oxoglutarate => L-Glutamate. L-Alanine + 2-Oxoglutarate <=> Pyruvate + L-Glutamate (R00258, EC 2.6.1.2). Catalysed by alanine transaminase: 125039459.
2-Oxoglutarate => L-Glutamate. L-Aspartate + 2-Oxoglutarate <=> Oxaloacetate + L-Glutamate (R00355, EC 2.6.1.1). Catalysed by aspartate aminotransferase, cytoplasmic: Got1 (125031520); aspartate aminotransferase, mitochondrial: Got2 (125042501).

The pathway described above: Arginine biosynthesis - Penaeus chinensis (fleshy prawn)
KEGG pathway pchn00220
Class: Metabolism > Amino acid metabolism
